# Pyrimidine metabolism - Legionella cherrii
KEGG pathway lcj00240
Organism: Legionella cherrii (Prokaryotes > Bacteria > other Gammaproteobacteria > Legionella)
Projected from a reference pathway through KEGG orthologs, so not all of it need apply to this organism.
Class: Metabolism > Nucleotide metabolism

Pyrimidine deoxyribonucleotide biosynthesis, UDP => dTTP (module M00938, complete in this genome)
Step 1: UDP => dUDP. dUDP + Thioredoxin disulfide + H2O <=> Thioredoxin + UDP (R02018, EC 1.17.4.1). Catalysed by ribonucleoside-diphosphate reductase alpha chain: rir1 (NCTC11976_02488); ribonucleoside-diphosphate reductase beta chain: nrdB (NCTC11976_02489).
Step 2: dUDP <=> dUTP. ATP + dUDP <=> ADP + dUTP (R02331, EC 2.7.4.6). Catalysed by nucleoside-diphosphate kinase: ndk (NCTC11976_02173).
Step 3: dUTP => dUMP. dUTP + H2O <=> dUMP + Diphosphate (R02100, EC 3.6.1.23). Catalysed by dUTP diphosphatase: dut (NCTC11976_00159).
Step 4: dUMP => dTMP. dUMP + 5,10-Methylenetetrahydrofolate <=> Dihydrofolate + dTMP (R02101, EC 2.1.1.45). Catalysed by thymidylate synthase: thyA (NCTC11976_00805).
Step 5: dTMP => dTDP. ATP + dTMP <=> ADP + dTDP (R02094, EC 2.7.4.9). Catalysed by dTMP kinase: tmk (NCTC11976_02441).
Step 6: dTDP <=> dTTP. ATP + dTDP <=> ADP + dTTP (R02093, EC 2.7.4.6). Catalysed by nucleoside-diphosphate kinase: ndk.

Pyrimidine ribonucleotide biosynthesis, UMP => UDP/UTP,CDP/CTP (module M00052, complete in this genome)
Step 1: UMP <=> UDP. ATP + UMP <=> ADP + UDP (R00158, EC 2.7.4.22). Catalysed by uridylate kinase: pyrH (NCTC11976_02342).
Step 2: UDP <=> UTP. ATP + UDP <=> ADP + UTP (R00156, EC 2.7.4.6). Catalysed by nucleoside-diphosphate kinase: ndk.
Step 3: UTP => CTP. ATP + UTP + Ammonia <=> ADP + Orthophosphate + CTP (R00571, EC 6.3.4.2). Catalysed by CTP synthase: pyrG_2 (NCTC11976_01846). Alternatively: ATP + UTP + L-Glutamine + H2O <=> ADP + Orthophosphate + CTP + L-Glutamate (R00573, EC 6.3.4.2). Catalysed by CTP synthase: pyrG_2.
Step 4: CTP <=> CDP. ATP + CDP <=> ADP + CTP (R00570, EC 2.7.4.6). Catalysed by nucleoside-diphosphate kinase: ndk.

Deoxyribonucleotide biosynthesis, ADP/GDP/CDP/UDP => dATP/dGTP/dCTP/dUTP (module M00053, complete in this genome)
Step 1: ADP => dADP. dADP + Thioredoxin disulfide + H2O <=> Thioredoxin + ADP (R02017, EC 1.17.4.1). Catalysed by ribonucleoside-diphosphate reductase alpha chain: rir1; ribonucleoside-diphosphate reductase beta chain: nrdB.
Step 2: dADP => dATP. ATP + dADP <=> ADP + dATP (R01137, EC 2.7.4.6). Catalysed by nucleoside-diphosphate kinase: ndk.
Step 3: New starting compound: GDP => dGDP. dGDP + Thioredoxin disulfide + H2O <=> GDP + Thioredoxin (R02019, EC 1.17.4.1). Catalysed by ribonucleoside-diphosphate reductase alpha chain: rir1; ribonucleoside-diphosphate reductase beta chain: nrdB.
Step 4: dGDP => dGTP. ATP + dGDP <=> ADP + dGTP (R01857, EC 2.7.4.6). Catalysed by nucleoside-diphosphate kinase: ndk.
Step 5: New starting compound: CDP => dCDP. dCDP + Thioredoxin disulfide + H2O <=> Thioredoxin + CDP (R02024, EC 1.17.4.1). Catalysed by ribonucleoside-diphosphate reductase alpha chain: rir1; ribonucleoside-diphosphate reductase beta chain: nrdB.
Step 6: dCDP <=> dCTP. ATP + dCDP <=> ADP + dCTP (R02326, EC 2.7.4.6). Catalysed by nucleoside-diphosphate kinase: ndk.
Step 7: New starting compound: UDP => dUDP. Reaction R02018 (rir1, nrdB), as in step 1 of module M00938.
Step 8: dUDP <=> dUTP. Reaction R02331 (ndk), as in step 2 of module M00938.

De novo pyrimidine biosynthesis, glutamine (+ PRPP) => UMP (module M00051, partly present)
Step 1: L-Glutamine => Carbamoyl phosphate. 2 ATP + L-Glutamine + HCO3- + H2O <=> 2 ADP + Orthophosphate + L-Glutamate + Carbamoyl phosphate (R00575, EC 6.3.5.5). Catalysed by carbamoyl-phosphate synthase large subunit: carB_1 (NCTC11976_00184); carbamoyl-phosphate synthase small subunit: carA (NCTC11976_03041).
Step 2: Carbamoyl phosphate => N-Carbamoyl-L-aspartate. Carbamoyl phosphate + L-Aspartate <=> Orthophosphate + N-Carbamoyl-L-aspartate (R01397, EC 2.1.3.2). Catalysed by aspartate carbamoyltransferase catalytic subunit: pyrB (NCTC11976_03299).
Step 3: N-Carbamoyl-L-aspartate <=> (S)-Dihydroorotate. (S)-Dihydroorotate + H2O <=> N-Carbamoyl-L-aspartate (R01993, EC 3.5.2.3). Catalysed by dihydroorotase: pyrC (NCTC11976_00718).
Step 4: (S)-Dihydroorotate <=> Orotate. (S)-Dihydroorotate + Quinone <=> Orotate + Hydroquinone (R01868, EC 1.3.5.2). Catalysed by dihydroorotate dehydrogenase: pyrD (NCTC11976_01883).
Step 5: Orotate + 5-Phospho-alpha-D-ribose 1-diphosphate <=> Orotidine 5'-phosphate. Orotidine 5'-phosphate + Diphosphate <=> Orotate + 5-Phospho-alpha-D-ribose 1-diphosphate (R01870, EC 2.4.2.10). Catalysed by orotate phosphoribosyltransferase: pyrE (NCTC11976_02562).
Step 6: Orotidine 5'-phosphate => UMP. Orotidine 5'-phosphate <=> UMP + CO2 (R00965, EC 4.1.1.23). Catalysed by orotidine-5'-phosphate decarboxylase: pyrF (NCTC11976_02409).

Further reactions
3-Oxopropanoate => 3-Hydroxypropanoate. 3-Hydroxypropanoate + NADP+ <=> 3-Oxopropanoate + NADPH + H+ (R09289, EC 1.1.1.-). Catalysed by 3-hydroxy acid dehydrogenase / malonic semialdehyde reductase: ydfG_1 (NCTC11976_01053).
Uracil => UMP. UMP + Diphosphate <=> Uracil + 5-Phospho-alpha-D-ribose 1-diphosphate (R00966, EC 2.4.2.9). Catalysed by uracil phosphoribosyltransferase: upp (NCTC11976_03170).
UMP => Uridine. UMP + H2O <=> Uridine + Orthophosphate (R00963, EC 3.1.3.5). Catalysed by 5'/3'-nucleotidase: surE (NCTC11976_01951).
Uridine => UMP. ATP + Uridine <=> ADP + UMP (R00964, EC 2.7.1.48). Catalysed by uridine kinase: udk_2 (NCTC11976_00876), udk_3 (NCTC11976_01852), NCTC11976_01941, udk_1 (NCTC11976_00680).
Uracil <=> Pseudouridine 5'-phosphate. Uracil + D-Ribose 5-phosphate <=> Pseudouridine 5'-phosphate + H2O (R01055, EC 4.2.1.70). Catalysed by pseudouridylate synthase: indA (NCTC11976_01047).
Uridine => UMP. UTP + Uridine <=> UDP + UMP (R00967). Catalysed by uridine kinase: udk_2, udk_3, NCTC11976_01941, udk_1.
Uridine => UMP. GTP + Uridine <=> GDP + UMP (R00968, EC 2.7.1.48). Catalysed by uridine kinase: udk_2, udk_3, NCTC11976_01941, udk_1.
Uridine => UMP. ITP + Uridine <=> IDP + UMP (R00970). Catalysed by uridine kinase: udk_2, udk_3, NCTC11976_01941, udk_1.
Uridine => UMP. dGTP + Uridine <=> dGDP + UMP (R01880). Catalysed by uridine kinase: udk_2, udk_3, NCTC11976_01941, udk_1.
Uridine => UMP. dTTP + Uridine <=> dTDP + UMP (R02097). Catalysed by uridine kinase: udk_2, udk_3, NCTC11976_01941, udk_1.
Uridine => UMP. dCTP + Uridine <=> dCDP + UMP (R02327). Catalysed by uridine kinase: udk_2, udk_3, NCTC11976_01941, udk_1.
Uridine => UMP. dUTP + Uridine <=> dUDP + UMP (R02332). Catalysed by uridine kinase: udk_2, udk_3, NCTC11976_01941, udk_1.
dUMP => dUDP. ATP + dUMP <=> ADP + dUDP (R02098, EC 2.7.4.9). Catalysed by dTMP kinase: tmk.
dUMP => Deoxyuridine. dUMP + H2O <=> Deoxyuridine + Orthophosphate (R02102, EC 3.1.3.5). Catalysed by 5'/3'-nucleotidase: surE.
Deoxyuridine => dUMP. ATP + Deoxyuridine <=> ADP + dUMP (R02099, EC 2.7.1.21). Catalysed by thymidine kinase: tdk (NCTC11976_00690).
Deoxyuridine <=> Uracil. Deoxyuridine + Orthophosphate <=> Uracil + 2-Deoxy-D-ribose 1-phosphate (R02484, EC 2.4.2.4). Catalysed by thymidine phosphorylase: pdp (NCTC11976_02183).
dTMP => Thymidine. dTMP + H2O <=> Thymidine + Orthophosphate (R01569, EC 3.1.3.5). Catalysed by 5'/3'-nucleotidase: surE.
Thymidine => dTMP. ATP + Thymidine <=> ADP + dTMP (R01567, EC 2.7.1.21). Catalysed by thymidine kinase: tdk.
Thymidine <=> Thymine + 2-Deoxy-D-ribose 1-phosphate. Thymidine + Orthophosphate <=> Thymine + 2-Deoxy-D-ribose 1-phosphate (R01570, EC 2.4.2.4). Catalysed by thymidine phosphorylase: pdp.
dTTP => dTMP. dTTP + H2O <=> dTMP + Diphosphate (R11323, EC 3.6.1.-). Catalysed by nucleoside triphosphate pyrophosphatase: yhdE (NCTC11976_03004), maf (NCTC11976_03059).
UTP => UMP. UTP + H2O <=> UMP + Diphosphate (R00662, EC 3.6.1.-). Catalysed by nucleoside triphosphate pyrophosphatase: yhdE, maf.
CTP => CMP. CTP + H2O <=> CMP + Diphosphate (R00515, EC 3.6.1.-). Catalysed by nucleoside triphosphate pyrophosphatase: yhdE, maf.
Cytosine => Uracil. Cytosine + H2O <=> Uracil + Ammonia (R00974, EC 3.5.4.1). Catalysed by cytosine/creatinine deaminase: FCA (NCTC11976_03224).
Cytidine => CMP. ATP + Cytidine <=> ADP + CMP (R00513, EC 2.7.1.48). Catalysed by uridine kinase: udk_2, udk_3, NCTC11976_01941, udk_1.
CMP => Cytidine. CMP + H2O <=> Cytidine + Orthophosphate (R00511, EC 3.1.3.5). Catalysed by 5'/3'-nucleotidase: surE.
Cytidine => CMP. UTP + Cytidine <=> UDP + CMP (R00516). Catalysed by uridine kinase: udk_2, udk_3, NCTC11976_01941, udk_1.
CMP <=> CDP. ATP + CMP <=> ADP + CDP (R00512, EC 2.7.4.25). Catalysed by CMP/dCMP kinase: kcy (NCTC11976_02414).
dCMP => Deoxycytidine. dCMP + H2O <=> Deoxycytidine + Orthophosphate (R01664, EC 3.1.3.5). Catalysed by 5'/3'-nucleotidase: surE.
dCMP <=> dCDP. ATP + dCMP <=> ADP + dCDP (R01665, EC 2.7.4.25). Catalysed by CMP/dCMP kinase: kcy.
2'-Deoxy-5-hydroxymethylcytidine-5'-diphosphate => 2'-Deoxy-5-hydroxymethylcytidine-5'-triphosphate. 2'-Deoxy-5-hydroxymethylcytidine-5'-diphosphate + ATP <=> 2'-Deoxy-5-hydroxymethylcytidine-5'-triphosphate + ADP (R00139, EC 2.7.4.6). Catalysed by nucleoside-diphosphate kinase: ndk.
Deoxycytidine => Deoxyuridine. Deoxycytidine + H2O <=> Deoxyuridine + Ammonia (R02485, EC 3.5.4.5). Catalysed by cytidine deaminase: cdd (NCTC11976_02401).
dCTP => dUTP. dCTP + H2O <=> dUTP + Ammonia (R02325, EC 3.5.4.13). Catalysed by dCTP deaminase: dcd (NCTC11976_00728).
Cytidine => CMP. GTP + Cytidine <=> GDP + CMP (R00517, EC 2.7.1.48). Catalysed by uridine kinase: udk_2, udk_3, NCTC11976_01941, udk_1.
Cytidine => CMP. dATP + Cytidine <=> dADP + CMP (R01548). Catalysed by uridine kinase: udk_2, udk_3, NCTC11976_01941, udk_1.
Cytidine => Uridine. Cytidine + H2O <=> Uridine + Ammonia (R01878, EC 3.5.4.5). Catalysed by cytidine deaminase: cdd.
Cytidine => CMP. dGTP + Cytidine <=> dGDP + CMP (R02091). Catalysed by uridine kinase: udk_2, udk_3, NCTC11976_01941, udk_1.
Cytidine => CMP. dCTP + Cytidine <=> dCDP + CMP (R02371). Catalysed by uridine kinase: udk_2, udk_3, NCTC11976_01941, udk_1.
Cytidine => CMP. dUTP + Cytidine <=> dUDP + CMP (R02372). Catalysed by uridine kinase: udk_2, udk_3, NCTC11976_01941, udk_1.
5-Methylcytosine => Thymine. 5-Methylcytosine + H2O <=> Thymine + Ammonia (R01411, EC 3.5.4.1). Catalysed by cytosine/creatinine deaminase: FCA.
3'-UMP => Uridine. 3'-UMP + H2O <=> Uridine + Orthophosphate (R01877, EC 3.1.3.6). Catalysed by 5'/3'-nucleotidase: surE.
3'-CMP => Cytidine. 3'-CMP + H2O <=> Cytidine + Orthophosphate (R02370, EC 3.1.3.6). Catalysed by 5'/3'-nucleotidase: surE.

Modules complete in this genome
Pyrimidine ribonucleotide biosynthesis, UMP => UDP/UTP,CDP/CTP (M00052)
Deoxyribonucleotide biosynthesis, ADP/GDP/CDP/UDP => dATP/dGTP/dCTP/dUTP (M00053)
Pyrimidine deoxyribonucleotide biosynthesis, UDP => dTTP (M00938)
